# Benzoate degradation - Streptococcus parapneumoniae
KEGG pathway spam00362
Organism: Streptococcus parapneumoniae (Prokaryotes > Bacteria > Bacilli > Streptococcus)
Projected from a reference pathway through KEGG orthologs, so not all of it need apply to this organism.
Only part of this genome's gene assignments is listed here.
Class: Metabolism > Xenobiotics biodegradation and metabolism

## Reactions
Catechol => 2-Hydroxymuconate semialdehyde. Catechol + Oxygen <=> 2-Hydroxymuconate semialdehyde (R00816, EC 1.13.11.2). Catalysed by catechol 2,3-dioxygenase: SP4011_01000.
3-Sulfocatechol => 2-Hydroxymuconate. 3-Sulfocatechol + Oxygen + H2O <=> 2-Hydroxymuconate + Sulfite (R07795, EC 1.13.11.2). Catalysed by catechol 2,3-dioxygenase: SP4011_01000.
